# Lipid metabolism > glycerolipid biosynthesis > phosphatidylcholine > choline homeostasis

Organism: Davidia involucrata
Source: MapMan bin assignment (PLAZA 5.0)

Lipid metabolism > glycerolipid biosynthesis > phosphatidylcholine > choline homeostasis > phosphocholine phosphatase (3):
- Dinv30393
- Dinv37928
- Dinv42297

Lipid metabolism > glycerolipid biosynthesis > phosphatidylcholine > choline homeostasis > choline kinase (3):
Dinv32001, Dinv02558, Dinv41029

Identifier: 5.2.5.5
Parent bin: Lipid metabolism > glycerolipid biosynthesis > phosphatidylcholine
Child terms with annotated genes: Lipid metabolism > glycerolipid biosynthesis > phosphatidylcholine > choline homeostasis > phosphocholine phosphatase (3); Lipid metabolism > glycerolipid biosynthesis > phosphatidylcholine > choline homeostasis > choline kinase (3)
